Organism: Arachis hypogaea. Proteins placed by automatic annotation (unreviewed entries).

Member: chlorophyllase (EC 3.1.1.14). Genes: Ahy_A02g005468 (A0A445E6W5)
  a chlorophyll + H2O = a chlorophyllide + phytol + H(+) [RHEA:19605]
Other members. Genes: Ahy_B06g079943 (A0A444YGL8)

Pathway: chlorophyll degradation (porphyrin-containing compound metabolism) in Arachis hypogaea.
